MapMan bin: RNA biosynthesis > RNA polymerase II-dependent transcription > transcription termination > R-loop removal > plastidial DNA:RNA hybrid helicase (RHON1)
Species: Calamus simplicifolius
Database: MapMan bin assignment (PLAZA 5.0)
Identifier: 15.3.6.2.4
Parent bin: RNA biosynthesis > RNA polymerase II-dependent transcription > transcription termination > R-loop removal

Genes assigned to this bin (1):
- CALSI_Maker00026604
